MapMan bin: RNA biosynthesis > transcriptional regulation > B3  transcription factor superfamily > transcription factor (REM)
Species: Vanilla planifolia
Database: MapMan bin assignment (PLAZA 5.0)
Identifier: 15.5.5.2
Parent bin: RNA biosynthesis > transcriptional regulation > B3  transcription factor superfamily

Genes assigned to this bin (5):
- HPP92_019639
- HPP92_026640
- HPP92_009383
- HPP92_015720
- HPP92_015442
